A KEGG organism pathway
Organism: Apis cerana (Asiatic honeybee) (Eukaryotes > Animals > Insects > Hymenoptera)
Projected from a reference pathway through KEGG orthologs, so not all of it need apply to this organism.

Reaction sequence 1:
(1) Tetrahydrofolate <=> 5,10-Methylenetetrahydrofolate. 5,10-Methylenetetrahydrofolate + Glycine + H2O <=> Tetrahydrofolate + L-Serine (R00945, EC 2.1.2.1). Catalysed by glycine hydroxymethyltransferase: Shmt (108000111).
(2) 5,10-Methylenetetrahydrofolate <=> 5,10-Methenyltetrahydrofolate. 5,10-Methylenetetrahydrofolate + NADP+ <=> 5,10-Methenyltetrahydrofolate + NADPH (R01220, EC 1.5.1.5). Catalysed by methylenetetrahydrofolate dehydrogenase (NADP+) / methenyltetrahydrofolate cyclohydrolase / formyltetrahydrofolate synthetase: pug (108001354). Alternatively: 5,10-Methylenetetrahydrofolate + NAD+ <=> 5,10-Methenyltetrahydrofolate + NADH (R01218, EC 1.5.1.15). Catalysed by methylenetetrahydrofolate dehydrogenase(NAD+) / 5,10-methenyltetrahydrofolate cyclohydrolase: 107997693.
(3) 5,10-Methenyltetrahydrofolate <=> 10-Formyltetrahydrofolate. 5,10-Methenyltetrahydrofolate + H2O <=> 10-Formyltetrahydrofolate + H+ (R01655, EC 3.5.4.9). Catalysed by methylenetetrahydrofolate dehydrogenase (NADP+) / methenyltetrahydrofolate cyclohydrolase / formyltetrahydrofolate synthetase: pug; methylenetetrahydrofolate dehydrogenase(NAD+) / 5,10-methenyltetrahydrofolate cyclohydrolase: 107997693.
(4) 10-Formyltetrahydrofolate <=> Tetrahydrofolate. Tetrahydrofolate + Formate + ATP <=> ADP + Orthophosphate + 10-Formyltetrahydrofolate (R00943, EC 6.3.4.3). Catalysed by methylenetetrahydrofolate dehydrogenase (NADP+) / methenyltetrahydrofolate cyclohydrolase / formyltetrahydrofolate synthetase: pug.

Further reactions:
Tetrahydrofolate <=> 5,10-Methylenetetrahydrofolate. [Protein]-S8-aminomethyldihydrolipoyllysine + Tetrahydrofolate <=> Dihydrolipoylprotein + 5,10-Methylenetetrahydrofolate + Ammonia (R04125, EC 2.1.2.10). Catalysed by glycine cleavage system T protein (aminomethyltransferase): 107994525.
5,10-Methylenetetrahydrofolate => 5-Methyltetrahydrofolate. 5-Methyltetrahydrofolate + NADP+ <=> 5,10-Methylenetetrahydrofolate + NADPH + H+ (R01224, EC 1.5.1.53). Catalysed by methylenetetrahydrofolate reductase (NADPH): 107992402, 107998358.
5,10-Methylenetetrahydrofolate <=> Dihydrofolate. dUMP + 5,10-Methylenetetrahydrofolate <=> Dihydrofolate + dTMP (R02101, EC 2.1.1.45). Catalysed by thymidylate synthase: Ts (107997204).
5,10-Methenyltetrahydrofolate => Folinic acid. Folinic acid <=> 5,10-Methenyltetrahydrofolate + H2O (R02300, EC 2.1.2.10). Catalysed by glycine cleavage system T protein (aminomethyltransferase): 107994525.
Folinic acid => 5,10-Methenyltetrahydrofolate. ATP + Folinic acid + H+ <=> ADP + Orthophosphate + 5,10-Methenyltetrahydrofolate (R02301, EC 6.3.3.2). Catalysed by 5-formyltetrahydrofolate cyclo-ligase: Mthfs (107999627).
5,10-Methenyltetrahydrofolate => Tetrahydrofolate. 5'-Phosphoribosylglycinamide + 5,10-Methenyltetrahydrofolate + H2O <=> 5'-Phosphoribosyl-N-formylglycinamide + Tetrahydrofolate (R04326, EC 2.1.2.2). Catalysed by phosphoribosylamine--glycine ligase / phosphoribosylglycinamide formyltransferase / phosphoribosylformylglycinamidine cyclo-ligase: Gart (108001090).
10-Formyltetrahydrofolate => Tetrahydrofolate. 10-Formyltetrahydrofolate + NADP+ + H2O <=> Tetrahydrofolate + CO2 + NADPH + H+ (R00941, EC 1.5.1.6). Catalysed by formyltetrahydrofolate dehydrogenase: 107992622.
10-Formyltetrahydrofolate => Tetrahydrofolate. L-Methionyl-tRNA + 10-Formyltetrahydrofolate <=> Tetrahydrofolate + N-Formylmethionyl-tRNA (R03940, EC 2.1.2.9). Catalysed by methionyl-tRNA formyltransferase: 107993148.
10-Formyltetrahydrofolate <=> Tetrahydrofolate. 10-Formyltetrahydrofolate + 5'-Phosphoribosylglycinamide <=> Tetrahydrofolate + 5'-Phosphoribosyl-N-formylglycinamide (R04325, EC 2.1.2.2). Catalysed by phosphoribosylamine--glycine ligase / phosphoribosylglycinamide formyltransferase / phosphoribosylformylglycinamidine cyclo-ligase: Gart.
10-Formyltetrahydrofolate <=> Tetrahydrofolate. 10-Formyltetrahydrofolate + 1-(5'-Phosphoribosyl)-5-amino-4-imidazolecarboxamide <=> Tetrahydrofolate + 1-(5'-Phosphoribosyl)-5-formamido-4-imidazolecarboxamide (R04560, EC 2.1.2.3). Catalysed by phosphoribosylaminoimidazolecarboxamide formyltransferase / IMP cyclohydrolase: 107993741.

This pathway is One carbon pool by folate - Apis cerana (Asiatic honeybee).
KEGG pathway acer00670
Class: Metabolism > Metabolism of cofactors and vitamins

Modules complete in this genome:
Methionine degradation (M00035)
C1-unit interconversion, eukaryotes (M00141)
Cysteine biosynthesis, homocysteine + serine => cysteine (M00338)
Glycine cleavage system (M00621)
